A KEGG organism pathway
Organism: Syntrophus buswellii (Prokaryotes > Bacteria > Thermodesulfobacteriota > Syntrophus)
Genes are placed on KEGG's reference pathway by orthology. The organism may not use every step.
Only part of this genome's gene assignments is listed here.

Reaction sequence 1:
1. Siroheme => 12,18-Didecarboxysiroheme. Siroheme <=> 12,18-Didecarboxysiroheme + 2 CO2 (R12000, EC 4.1.1.111). Catalysed by siroheme decarboxylase: ACJ77P_10130.
2. 12,18-Didecarboxysiroheme <=> Fe-coproporphyrin III (R12001). Catalysed by Fe-coproporphyrin III synthase: ahbC (ACJ77P_10145).
3. Fe-coproporphyrin III => Heme. Fe-coproporphyrin III + 2 S-Adenosyl-L-methionine <=> Heme + 2 CO2 + 2 5'-Deoxyadenosine + 2 L-Methionine (R12002, EC 1.3.98.6). Catalysed by AdoMet-dependent heme synthase: ahbD (ACJ77P_10135).

Reaction sequence 2 (genes listed for only part of it):
1. L-Glutamate => L-Glutamyl-tRNA(Glu). tRNA(Glu) + L-Glutamate + ATP <=> L-Glutamyl-tRNA(Glu) + Diphosphate + AMP (R05578, EC 6.1.1.17). Catalysed by glutamyl-tRNA synthetase: gltX (ACJ77P_01405), gltX (ACJ77P_11550).
2. L-Glutamyl-tRNA(Glu) => (S)-4-Amino-5-oxopentanoate. L-Glutamyl-tRNA(Glu) + NADPH + H+ <=> (S)-4-Amino-5-oxopentanoate + tRNA(Glu) + NADP+ (R04109, EC 1.2.1.70). Catalysed by glutamyl-tRNA reductase: hemA (ACJ77P_10180).
3. (S)-4-Amino-5-oxopentanoate => 5-Aminolevulinate. Reaction R02272.
4. 5-Aminolevulinate => Porphobilinogen. 2 5-Aminolevulinate <=> Porphobilinogen + 2 H2O (R00036, EC 4.2.1.24). Catalysed by porphobilinogen synthase: hemB (ACJ77P_10140).
5. Porphobilinogen => Hydroxymethylbilane. 4 Porphobilinogen + H2O <=> Hydroxymethylbilane + 4 Ammonia (R00084, EC 2.5.1.61). Catalysed by hydroxymethylbilane synthase: hemC (ACJ77P_10175).
6. Hydroxymethylbilane => Uroporphyrinogen III. Hydroxymethylbilane <=> Uroporphyrinogen III + H2O (R03165, EC 4.2.1.75). Catalysed by uroporphyrinogen III methyltransferase / synthase: cobA (ACJ77P_10170).
7. Uroporphyrinogen III => Coproporphyrinogen III. Reaction R03197.
8. Coproporphyrinogen III => Protoporphyrinogen IX. Reaction R03220 or R06895.
9. Protoporphyrinogen IX => Protoporphyrin. Reaction R03222 or R09489 or R12605.
10. Protoporphyrin => Heme. Reaction R00310.

Further reactions:
Uroporphyrinogen III => Precorrin 2. 2 S-Adenosyl-L-methionine + Uroporphyrinogen III <=> 2 S-Adenosyl-L-homocysteine + Precorrin 2 (R03194, EC 2.1.1.107). Catalysed by uroporphyrinogen III methyltransferase / synthase: cobA.

This pathway is Porphyrin metabolism - Syntrophus buswellii.
KEGG pathway sbus00860
Class: Metabolism > Metabolism of cofactors and vitamins

Modules complete in this genome:
Heme biosynthesis, archaea, siroheme => heme (M00847)
